Organism: Ceratophyllum demersum
Source: MapMan bin assignment (PLAZA 5.0)

Genes assigned to this bin (1):
- CDE05G3331

MapMan bin: Coenzyme metabolism > prenylquinone biosynthesis > ubiquinone biosynthesis > 4-hydroxybenzoate:polyprenyl diphosphate transferase (COQ2)
Identifier: 7.8.3.1
Parent bin: Coenzyme metabolism > prenylquinone biosynthesis > ubiquinone biosynthesis
